Organism: Micromonas commoda. Proteins placed by automatic annotation (unreviewed entries).

Sub-pathway: allantoate from (S)-allantoin
Step 1 of 1: allantoinase (EC 3.5.2.5). Genes: MICPUN_97103 (C1E0Q1)
  (S)-allantoin + H2O = allantoate + H(+) [RHEA:17029]

Pathway: (S)-allantoin degradation (nitrogen metabolism) in Micromonas commoda.
